Reactions without an EC number in the metabolic network rhea_ASPFU of Aspergillus fumigatus (strain ATCC MYA-4609 / CBS 101355 / FGSC A1100 / Af293) (Neosartorya fumigata)

- brevianamide F + 2 diphosphate + 2 AMP + 2 H(+) <=> L-proline + L-tryptophan + 2 ATP [generic compartment 1]. Genes: ftmA
- N(6)-(2-hydroxyisobutanoyl)-L-lysyl-[protein] + CoA <=> L-lysyl-[protein] + 2-hydroxyisobutanoyl-CoA [generic compartment 1]. Genes: AFUA_2G05530
- pseudouridine in 5S rRNA <=> uridine in 5S rRNA [generic compartment 1]. Genes: cbf5
- a ribonucleotide in rRNA + S-adenosyl-L-methionine <=> a 2'-O-methylribonucleotide in rRNA + S-adenosyl-L-homocysteine [generic compartment 1]. Genes: spb1
- uridine in snRNA <=> pseudouridine in snRNA [generic compartment 1]. Genes: cbf5
- N(6)-(2E)-butenoyl-L-lysyl-[protein] + CoA <=> L-lysyl-[protein] + (2E)-butenoyl-CoA [generic compartment 1]. Genes: AFUA_2G05530
- a uridine in mRNA <=> a pseudouridine in mRNA [generic compartment 1]. Genes: cbf5
- N(6),N(6)-dimethyl-L-lysyl(4)-[histone H3] + S-adenosyl-L-homocysteine <=> N(6)-methyl-L-lysyl(4)-[histone H3] + S-adenosyl-L-methionine [generic compartment 1]. Genes: set1
- N(6),N(6),N(6)-trimethyl-L-lysyl(4)-[histone H3] + S-adenosyl-L-homocysteine <=> N(6),N(6)-dimethyl-L-lysyl(4)-[histone H3] + S-adenosyl-L-methionine [generic compartment 1]. Genes: set1
- L-methionyl-[protein] + S-adenosyl-L-methionine <=> S-methyl-L-methionyl-[protein] + S-adenosyl-L-homocysteine [generic compartment 1]. Genes: laeA
- a 5'-end phospho-ribonucleoside in mRNA + NAD(+) <=> a 5'-end NAD(+)-phospho-ribonucleoside in mRNA + H2O [generic compartment 1]. Genes: rai1
- acetyl-CoA + 6 malonyl-CoA + 6 H(+) <=> 7 CoA + naphtopyrone YWA1 + 6 CO2 + H2O [generic compartment 1]. Genes: pksP
- 3 S-adenosyl-L-homocysteine + fumigermin + 4 CoA + 3 CO2 + A + H2O <=> acetyl-CoA + AH2 + 3 malonyl-CoA + 3 S-adenosyl-L-methionine [generic compartment 1]. Genes: fgnA
- holo-[ACP] + 8 malonyl-CoA <=> atrochrysone carboxyl-[ACP] + 8 CoA + 8 CO2 + 2 H2O [generic compartment 1]. Genes: encA or tpcC
- holo-[ACP] + atrochrysone carboxylate <=> atrochrysone carboxyl-[ACP] + H2O [generic compartment 1]. Genes: encB or tpcB
- nicotinyl-CoA + diphosphate + AMP <=> CoA + ATP + nicotinate [generic compartment 1]. Genes: pyr1
- 2 malonyl-CoA + nicotinyl-CoA + H(+) <=> 4-hydroxy-6-(pyridin-3-yl)-2H-pyran-2-one + 3 CoA + 2 CO2 [generic compartment 1]. Genes: pyr2
- 4-hydroxy-6-(pyridin-3-yl)-2H-pyran-2-one + (2E,6E)-farnesyl diphosphate <=> 4-hydroxy-3-[(2E,6E)-farnesyl]-6-(pyridin-3-yl)-2H-pyran-2-one + diphosphate [generic compartment 1]. Genes: pyr6
- 4-hydroxy-3-[(2E,6E)-farnesyl]-6-(pyridin-3-yl)-2H-pyran-2-one + NADPH + H(+) + O2 <=> 2-oxo-3-[(8S)-epoxy-(2E,6E)-farnesyl]-6-(pyridin-3-yl)-2H-pyran-4-olate + NADP(+) + H2O [generic compartment 1]. Genes: pyr5
- 2-oxo-3-[(8S)-epoxy-(2E,6E)-farnesyl]-6-(pyridin-3-yl)-2H-pyran-4-olate + H(+) <=> deacetylpyripyropene E [generic compartment 1]. Genes: pyr4
- (2S,4S,5S)-2-amino-6-(3,4-dihydroxyphenyl)-4-hydroxy-5-(methylamino)hexanoyl-[peptidyl-carrier protein] + O2 <=> (2S,4S)-2-amino-4-[(3S)-7,8-dihydroxy-1,2,3,4-tetrahydroisoquinolin-3-yl]-4-hydroxybutanoyl-[peptidyl-carrier protein] + H2O2 [generic compartment 1]. Genes: fmpA
- N-methyl-L-dopa + O2 <=> (3S)-7,8-dihydroxy-1,2,3,4-tetrahydroisoquinoline-3-carboxylate + H2O2 [generic compartment 1]. Genes: fmpA
- N-methyl-D-dopa + O2 <=> (3R)-7,8-dihydroxy-1,2,3,4-tetrahydroisoquinoline-3-carboxylate + H2O2 [generic compartment 1]. Genes: fmpA
- S-adenosyl-L-homocysteine + eburicol + H(+) <=> S-adenosyl-L-methionine + lanosterol [generic compartment 1]. Genes: erg6
- a 5'-end phospho-ribonucleoside in mRNA + a (N(7)-methyl 5'-triphosphoguanosine)-nucleoside <=> a 5'-end (N(7)-methyl 5'-triphosphoguanosine)-ribonucleoside-ribonucleotide in mRNA + H2O [generic compartment 1]. Genes: rai1
- NADP(+) + 2 reduced [2Fe-2S]-[protein] <=> NADPH + 2 oxidized [2Fe-2S]-[protein] [generic compartment 1]. Genes: tah18
- reduced [NADPH--hemoprotein reductase] + a 14alpha-methyl steroid + O2 <=> oxidized [NADPH--hemoprotein reductase] + a 14alpha-hydroxymethyl steroid + H2O [generic compartment 1]. Genes: cyp51A or cyp51B
- reduced [NADPH--hemoprotein reductase] + a 14alpha-hydroxymethyl steroid + O2 <=> oxidized [NADPH--hemoprotein reductase] + a 14alpha-formyl steroid + 2 H2O [generic compartment 1]. Genes: cyp51A or cyp51B
- reduced [NADPH--hemoprotein reductase] + a 14alpha-formyl steroid + O2 <=> oxidized [NADPH--hemoprotein reductase] + a Delta(14) steroid + formate + H2O [generic compartment 1]. Genes: cyp51A or cyp51B
- O-phospho-L-seryl-[protein] + alpha-D-glucose 1-phosphate <=> L-seryl-[protein] + alpha-D-glucose 1,6-bisphosphate [generic compartment 1]. Genes: pgmA
- O-phospho-L-seryl-[protein] + alpha-D-glucose 6-phosphate <=> L-seryl-[protein] + alpha-D-glucose 1,6-bisphosphate [generic compartment 1]. Genes: pgmA
- a uridine in mRNA + NADH <=> NAD(+) + a 5,6-dihydrouridine in mRNA [generic compartment 1]. Genes: dus3
- a uridine in mRNA + NADPH <=> NADP(+) + a 5,6-dihydrouridine in mRNA [generic compartment 1]. Genes: dus3
- NADH + 2 Fe(3+)-[Dph3] <=> NAD(+) + 2 Fe(2+)-[Dph3] [generic compartment 1]. Genes: cbr1
- [3Fe-4S](1+)-[protein] + Fe(2+)-[Dph3] <=> [3Fe-4S](0)-[protein] + Fe(3+)-[Dph3] [generic compartment 1]. Genes: dph3
- NADH + 2 [3Fe-4S](0)-[protein] + 2 Fe(2+)-[Dph3] <=> NAD(+) + 2 unnamed compound MNXM1532155 (id of the beta release) + 2 unnamed compound MNXM1532156 (id of the beta release) [generic compartment 1]. Genes: dph3
- harmol + dimethylallyl diphosphate <=> diphosphate + 6-(3-dimethylallyl)harmol [generic compartment 1]. Genes: cdpNPT
- (R)-benzodiazepinedione + dimethylallyl diphosphate <=> diphosphate + (2S,3R,11R)-aszonalenin [generic compartment 1]. Genes: cdpNPT
- diphosphate + (2S,3R,11S)-aszonalenin <=> dimethylallyl diphosphate + (S)-benzodiazepinedione [generic compartment 1]. Genes: cdpNPT
- 3,4-dihydroxybenzaldehyde + 3,5-dihydroxybenzaldehyde <=> piceatannol + O2 [generic compartment 1]. Genes: AFUA_4G01500
- acetyl-CoA + 5 malonyl-CoA + 5 NADPH + holo-[polyketide synthase] <=> 6 CoA + 5 NADP(+) + 5 CO2 + dodecapentaneoyl-[polyketide synthase] + 5 H2O [generic compartment 1]. Genes: fma-PKS
- prefumagillin + holo-[polyketide synthase] <=> dodecapentaneoyl-[polyketide synthase] + fumagillol [generic compartment 1]. Genes: fma-AT
- reduced [NADPH--hemoprotein reductase] + lanosterol + O2 <=> oxidized [NADPH--hemoprotein reductase] + 32-hydroxylanosterol + H2O [generic compartment 1]. Genes: cyp51A or cyp51B
- reduced [NADPH--hemoprotein reductase] + 32-hydroxylanosterol + O2 <=> oxidized [NADPH--hemoprotein reductase] + 32-oxolanosterol + 2 H2O [generic compartment 1]. Genes: cyp51A or cyp51B
- reduced [NADPH--hemoprotein reductase] + 32-oxolanosterol + O2 <=> oxidized [NADPH--hemoprotein reductase] + formate + 4,4-dimethyl-5alpha-cholesta-8,14,24-trien-3beta-ol + H2O [generic compartment 1]. Genes: cyp51A or cyp51B
- reduced [NADPH--hemoprotein reductase] + eburicol + O2 <=> oxidized [NADPH--hemoprotein reductase] + 32-hydroxyeburicol + H2O [generic compartment 1]. Genes: cyp51A or cyp51B
- reduced [NADPH--hemoprotein reductase] + 32-hydroxyeburicol + O2 <=> oxidized [NADPH--hemoprotein reductase] + 32-oxoeburicol + 2 H2O [generic compartment 1]. Genes: cyp51A or cyp51B
- reduced [NADPH--hemoprotein reductase] + 32-oxoeburicol + O2 <=> oxidized [NADPH--hemoprotein reductase] + 14-demethyleburicol + formate + H2O [generic compartment 1]. Genes: cyp51A or cyp51B
- 3 reduced [NADPH--hemoprotein reductase] + eburicol + 3 O2 <=> 3 oxidized [NADPH--hemoprotein reductase] + 14-demethyleburicol + formate + 4 H2O [generic compartment 1]. Genes: cyp51A or cyp51B
- a 5'-end phospho-ribonucleoside in mRNA + diphosphate <=> a 5'-end triphospho-ribonucleoside in mRNA + H2O [generic compartment 1]. Genes: rai1
- diphosphate + (2E,6E,10E)-geranylgeranyl-triacetate lactone <=> triacetate lactone + (2E,6E,10E)-geranylgeranyl diphosphate [generic compartment 1]. Genes: SPYF_ASPFU
- AH2 + (2E,6E,10E)-geranylgeranyl-triacetate lactone + O2 <=> (S)-(2E,6E,10E)-epoxygeranylgeranyl-triacetate lactone + A + H2O [generic compartment 1]. Genes: SPYC_ASPFU
- (S)-(2E,6E,10E)-epoxygeranylgeranyl-triacetate lactone <=> sartorypyrone F [generic compartment 1]. Genes: SPYD_ASPFU
- sartorypyrone D <=> (S)-(2E,6E,10E)-epoxygeranylgeranyl-triacetate lactone [generic compartment 1]. Genes: SPYD_ASPFU
- acetyl-CoA + sartorypyrone F <=> CoA + sartorypyrone G [generic compartment 1]. Genes: SPYB_ASPFU
- acetyl-CoA + sartorypyrone D <=> CoA + sartorypyrone A [generic compartment 1]. Genes: SPYB_ASPFU
- [protein]-peptidylproline (omega=0) <=> [protein]-peptidylproline (omega=180) [generic compartment 1]. Genes: cwc27 or fkbp1 or fkbp2 or fkbp3 or fkbp4 or par1 or cyp6 or cyp7 or cyp3 or cyp1 or cyp9 or cyp5 or cyp8 or AFUA_6G08680 or rrd2
